Pyridoxal 5'-phosphate salvage in Azotobacter chroococcum NCIMB 8003

Class: Cofactor metabolism. Proteins placed by automatic annotation (unreviewed entries).

Sub-pathway: pyridoxal 5'-phosphate from pyridoxine 5'-phosphate
Step 1 of 1: pyridoxal 5'-phosphate synthase (EC 1.4.3.5). Genes: pdxH2 (Achr_15590, A0A0C4WHJ2)
  pyridoxine 5'-phosphate + O2 = pyridoxal 5'-phosphate + H2O2 [RHEA:15149]
  pyridoxamine 5'-phosphate + O2 + H2O = pyridoxal 5'-phosphate + H2O2 + NH4(+) [RHEA:15817]
